Two-component system - Streptomyces secundicynarae
KEGG pathway ssec02020
Organism: Streptomyces secundicynarae (Prokaryotes > Bacteria > Actinomycetota > Streptomyces)
Derived from the reference map by orthology, which does not show that the pathway is active here.
Only part of this genome's gene assignments is listed here.
Class: Environmental Information Processing > Signal transduction

Interactions and regulation (reference wiring, genes placed by orthology):
  mtrA induces expression of dnaA.

Genes:
  narH (ABZO29_10990): nitrate reductase / nitrite oxidoreductase, beta subunit [K00371; EC 1.7.5.1, 1.7.99.-]
  narH (ABZO29_11050): nitrate reductase / nitrite oxidoreductase, beta subunit [K00371; EC 1.7.5.1, 1.7.99.-]
  narI (ABZO29_10980): nitrate reductase gamma subunit [K00374; EC 1.7.5.1, 1.7.99.-]
  narI (ABZO29_11060): nitrate reductase gamma subunit [K00374; EC 1.7.5.1, 1.7.99.-]
  ABZO29_14345: [protein-PII] uridylyltransferase [K00990; EC 2.7.7.59]
  ABZO29_23795: pectinesterase family protein [K01051; EC 3.1.1.11]
  ABZO29_32025: alkaline phosphatase D family protein [K01113; EC 3.1.3.1]
  ABZO29_27425: glycoside hydrolase family 6 protein [K01179; EC 3.2.1.4]
  wecB (ABZO29_06755): UDP-N-acetylglucosamine 2-epimerase (non-hydrolysing) [K01791; EC 5.1.3.14]
  dnaA (ABZO29_22450): chromosomal replication initiator protein [K02313]
  ABZO29_17165: hypothetical protein [K02651]
  uraH (ABZO29_11250): 5-hydroxyisourate hydrolase [K07127; EC 3.5.2.17]
  mtrA (ABZO29_26585): two-component system, OmpR family, response regulator MtrA [K07670]
